Organism: Gossypium hirsutum
Source: MapMan bin assignment (PLAZA 5.0)

Photoreceptor (2):
Gohir.A03G098200, Gohir.D02G114900

MapMan bin: External stimuli response > light > UV-A/blue light > PLP-mediated photoperception
Identifier: 26.1.2.4
Parent bin: External stimuli response > light > UV-A/blue light
Child terms with annotated genes: External stimuli response > light > UV-A/blue light > PLP-mediated photoperception > photoreceptor (PLP) (2)
